Gluconeogenesis in Roseinatronobacter ekhonensis

Class: Carbohydrate biosynthesis. Proteins placed by automatic annotation (unreviewed entries).

Member: pyruvate, water dikinase (EC 2.7.9.2). Genes: pigC_2 (ROE7235_03878, A0A3B0N237)
  pyruvate + ATP + H2O = phosphoenolpyruvate + AMP + phosphate + 2 H(+) [RHEA:11364]
Member: glucose-6-phosphate isomerase (EC 5.3.1.9). Genes: pgi (ROE7235_03308, A0A3B0N0G9)
  alpha-D-glucose 6-phosphate = beta-D-fructose 6-phosphate [RHEA:11816]
Member: triose-phosphate isomerase (EC 5.3.1.1). Genes: tpiA (ROE7235_03032, A0A3B0MC82)
  D-glyceraldehyde 3-phosphate = dihydroxyacetone phosphate [RHEA:18585]
Member: phosphoenolpyruvate carboxykinase (ATP) (EC 4.1.1.49). Genes: pckA (ROE7235_01401, A0A3B0M6H9)
  oxaloacetate + ATP = phosphoenolpyruvate + ADP + CO2 [RHEA:18617]
Member: pyruvate carboxylase (EC 6.4.1.1). Genes: cfiB (ROE7235_01417, A0A3B0MKR3)
  hydrogencarbonate + pyruvate + ATP = oxaloacetate + ADP + phosphate + H(+) [RHEA:20844]
